Pathway: Fluorobenzoate degradation - Marivirga harenae
KEGG pathway mhaa00364
Organism: Marivirga harenae (Prokaryotes > Bacteria > Bacteroidota > Marivirga)
The steps and any description are KEGG's general ones. This genome's genes are matched to them by orthology.
Class: Metabolism > Xenobiotics biodegradation and metabolism

[Reactions]
  5-Fluoromuconolactone => 2-Maleylacetate. 5-Fluoromuconolactone + H2O <=> 2-Maleylacetate + Hydrofluoric acid (R08120, EC 3.1.1.45). Catalysed by carboxymethylenebutenolidase: Q3Y49_14990.
  4-Fluoromuconolactone => 2-Maleylacetate. 4-Fluoromuconolactone + H2O <=> 2-Maleylacetate + Hydrofluoric acid (R08121, EC 3.1.1.45). Catalysed by carboxymethylenebutenolidase: Q3Y49_14990.
